Organism: Leptomonas seymouri. Proteins placed by automatic annotation (unreviewed entries).

Member: diphosphomevalonate decarboxylase (EC 4.1.1.33). Genes: ABL78_4997 (A0A0N1PDQ7)
  (R)-5-diphosphomevalonate + ATP = isopentenyl diphosphate + ADP + CO2 + phosphate [RHEA:23732]

Pathway: cholesterol biosynthesis (steroid biosynthesis) in Leptomonas seymouri.
